Organism: Ceratophyllum demersum
Source: MapMan bin assignment (PLAZA 5.0)

Genes assigned to this bin (10):
CDE02G2860, CDE04G0956, CDE04G2232, CDE07G0148, CDE07G2049, CDE08G1487, CDE09G0494, CDE10G0343, CDE10G1337, CDE11G1111

MapMan bin: Cell wall organisation > cutin and suberin > cuticular lipid formation > alkane-forming pathway > CER1-CER3 alkane-forming complex > electron supply module > electron shuttle hemoprotein (Cyt-b5)
Identifier: 21.9.1.7.1.3.2
Parent bin: Cell wall organisation > cutin and suberin > cuticular lipid formation > alkane-forming pathway > CER1-CER3 alkane-forming complex > electron supply module
